# Coenzyme metabolism > molybdenum cofactor biosynthesis > modification > molybdopterin sulfurase (ABA3)

Organism: Secale cereale
Source: MapMan bin assignment (PLAZA 5.0)

Genes assigned to this bin (1):
- GWHGASIY041321

Identifier: 7.1.4.1
Parent bin: Coenzyme metabolism > molybdenum cofactor biosynthesis > modification
